Signaling by FGFR

Organism: Rattus norvegicus
Source: Reactome R-RNO-190236; GO: fibroblast growth factor receptor signaling pathway (GO:0008543)

Inferred computationally, by protein orthology, from the curated human pathway; names of forms and residue numbers follow that pathway's proteins.

Parent pathway: Signaling by Receptor Tyrosine Kinases
Contains the pathways:
- Signaling by FGFR4
- Signaling by FGFR1
- Signaling by FGFR3
- Signaling by FGFR2

References, PMID: 15863038, 15863030, 7917292, 20602996, 15567848, 19247306, 12080084, 16597617

Members (sub-pathways included) (86): A0A8I6A2X2, Braf, Cbl, D4A1W5, Esrp1, Esrp2, Fgf1, Fgf10, Fgf16, Fgf17, Fgf18, Fgf19, Fgf2, Fgf20, Fgf22, Fgf23, Fgf3, Fgf4, Fgf5, Fgf6, Fgf7, Fgf8, Fgf9, Fgfbp1, Fgfbp3, Fgfr1, Fgfr2, Fgfr3, Fgfr4, Fgfrl1, Flrt1, Flrt2, Flrt3, Frs2, Frs3, Gab1, Gipc1, Grb2, Gtf2f1, Gtf2f2, Hnrnpa1, Hnrnpf, Hnrnph1, Hras, Kl, Klb, Kras, M0RBH0, Mapk1, Mapk3, Mknk1, Ncbp1, Ncbp2, Nras, Pik3ca, Pik3r1, Plcg1, Polr2a, Polr2b, Polr2c, Polr2e, Polr2f, Polr2g, Polr2h, Polr2i, Polr2j, Ppp2ca, Ppp2cb, Ppp2r1a, Ptbp1, Ptpn11, Q3C2P9, Q3T1J4, Rbfox2, Rps27a, Shc1, Sos1, Spred2, Spry2, Src, Tgfbr3, Tia1, Tial1, Uba52, Ubb, Ubc